Pathway: RNA degradation - Methanococcus voltae
KEGG pathway mvo03018
Organism: Methanococcus voltae (Prokaryotes > Archaea > Methanobacteriota > Methanococcus)
The steps and any description are KEGG's general ones. This genome's genes are matched to them by orthology.
Class: Genetic Information Processing > Folding, sorting and degradation

Genes
- Mvol_1659: enolase [K01689; EC 4.2.1.11]
- Mvol_1495: DEAD/DEAH box helicase domain protein [K05592; EC 5.6.2.7]
- Mvol_1387: beta-lactamase domain protein [K12574; EC 3.1.-.-]
